Lipid metabolism > fatty acid biosynthesis > acetyl-CoA generation > plastidial pyruvate dehydrogenase complex > dihydrolipoamide acetyltransferase component E2
Triticum dicoccoides, MapMan bin assignment (PLAZA 5.0)

Identifier: 5.1.2.2.2
Parent bin: Lipid metabolism > fatty acid biosynthesis > acetyl-CoA generation > plastidial pyruvate dehydrogenase complex

Genes assigned to this bin (6):
- LOC119277386 (dihydrolipoyllysine-residue acetyltransferase component 4 of pyruvate dehydrogenase complex, chloroplastic-like)
- LOC119301534 (dihydrolipoyllysine-residue acetyltransferase component 4 of pyruvate dehydrogenase complex, chloroplastic-like)
- TRIDC5AG068120
- TRIDC5BG020300
- TRIDC5BG035140
- TRIDC5BG073360
